Organism: Magnetospira QH-2, genome GCF_000968135.1 (Alphaproteobacteria); 10 of 11 orthologous groups of one pathway present.

- IlvA, Threonine deaminase (COG1171; EC 4.3.1.19): MGMAQ_RS06735 (WP_046020944.1, 319 aa), MGMAQ_RS07450 (WP_046021038.1, 332 aa), MGMAQ_RS09385 (WP_065814689.1, 422 aa)
  L-threonine = 2-oxobutanoate + NH4(+)
- IlvB, Acetolactate synthase large subunit (COG0028; EC 2.2.1.6): MGMAQ_RS11770 (WP_046021687.1, 588 aa), MGMAQ_RS15775 (WP_046022303.1, 624 aa)
  2 pyruvate + H(+) = (2S)-2-acetolactate + CO2
- IlvH, Acetolactate synthase small subunit (COG0440; EC 2.2.1.6): MGMAQ_RS11765 (WP_046021686.1, 174 aa)
  2 pyruvate + H(+) = (2S)-2-acetolactate + CO2
- IlvC, Ketol-acid reductoisomerase (COG0059; EC 1.1.1.86): MGMAQ_RS11760 (WP_046021685.1, 339 aa)
  (1) (2R)-2,3-dihydroxy-3-methylbutanoate + NADP(+) = (2S)-2-acetolactate + NADPH + H(+). (2) (2R,3R)-2,3-dihydroxy-3-methylpentanoate + NADP(+) = (S)-2-ethyl-2-hydroxy-3-oxobutanoate + NADPH + H(+)
- IlvD, Dihydroxyacid dehydratase (COG0129; EC 4.2.1.9): MGMAQ_RS07770 (WP_046021090.1, 611 aa), MGMAQ_RS15785 (WP_046022305.1, 570 aa)
  (2R)-2,3-dihydroxy-3-methylbutanoate = 3-methyl-2-oxobutanoate + H2O
- LeuA, Isopropylmalate synthase (COG0119; EC 2.3.3.13): MGMAQ_RS03130 (WP_046020392.1, 344 aa), MGMAQ_RS14045 (WP_046022029.1, 518 aa), MGMAQ_RS17420 (WP_046022545.1, 530 aa)
  3-methyl-2-oxobutanoate + acetyl-CoA + H2O = (2S)-2-isopropylmalate + CoA + H(+)
- LeuC, 3-isopropylmalate dehydratase large subunit (COG0065; EC 4.2.1.33): MGMAQ_RS02890 (WP_046020355.1, 469 aa)
  (2R,3S)-3-isopropylmalate = (2S)-2-isopropylmalate
- LeuD, 3-isopropylmalate dehydratase small subunit (COG0066; EC 4.2.1.33): MGMAQ_RS17130 (WP_046022507.1, 201 aa)
  (2R,3S)-3-isopropylmalate = (2S)-2-isopropylmalate
- IlvE, Branched-chain amino acid aminotransferase (COG0115; EC 2.6.1.42): MGMAQ_RS01515 (WP_046022834.1, 294 aa), MGMAQ_RS03320 (WP_046020426.1, 288 aa), MGMAQ_RS09105 (WP_046021291.1, 285 aa)
  L-leucine + 2-oxoglutarate = 4-methyl-2-oxopentanoate + L-glutamate
- AspB, Alanine aminotransferase (COG0436; EC 2.6.1.2): MGMAQ_RS02065 (WP_046020228.1, 385 aa), MGMAQ_RS08405 (WP_173427168.1, 408 aa), MGMAQ_RS15360 (WP_046022240.1, 400 aa), MGMAQ_RS17335 (WP_046023486.1, 398 aa)
  L-alanine + 2-oxoglutarate = pyruvate + L-glutamate
Not found in this genome: TyrB (COG1448)

Pathway or system: Isoleucine, leucine, valine biosynthesis.
